Arginine biosynthesis - Fragilariopsis cylindrus
KEGG pathway fcy00220
Organism: Fragilariopsis cylindrus (Eukaryotes > Protists > Stramenopiles > Diatoms)
The steps and any description are KEGG's general ones. This genome's genes are matched to them by orthology.
Class: Metabolism > Amino acid metabolism

Urea cycle (module M00029, complete in this genome)
(1) Ammonia => Carbamoyl phosphate. 2 ATP + Ammonia + CO2 + H2O <=> 2 ADP + Orthophosphate + Carbamoyl phosphate (R00149, EC 6.3.4.16). Catalysed by carbamoyl-phosphate synthase (ammonia): Fc_169332 (FRACYDRAFT_169332).
(2) Carbamoyl phosphate + L-Ornithine => L-Citrulline. Carbamoyl phosphate + L-Ornithine <=> Orthophosphate + L-Citrulline (R01398, EC 2.1.3.3). Catalysed by ornithine carbamoyltransferase: FRACYDRAFT_268473.
(3) L-Citrulline + L-Aspartate => N-(L-Arginino)succinate. ATP + L-Citrulline + L-Aspartate <=> AMP + Diphosphate + N-(L-Arginino)succinate (R01954, EC 6.3.4.5). Catalysed by argininosuccinate synthase: FRACYDRAFT_207847.
(4) N-(L-Arginino)succinate => L-Arginine + Fumarate. N-(L-Arginino)succinate <=> Fumarate + L-Arginine (R01086, EC 4.3.2.1). Catalysed by argininosuccinate lyase: FRACYDRAFT_262171.
(5) L-Arginine => L-Ornithine + Urea. L-Arginine + H2O <=> L-Ornithine + Urea (R00551, EC 3.5.3.1). Catalysed by arginase: FRACYDRAFT_182884.

Ornithine biosynthesis, glutamate => ornithine (module M00028, partly present)
(1) L-Glutamate => N-Acetyl-L-glutamate. Acetyl-CoA + L-Glutamate <=> CoA + N-Acetyl-L-glutamate (R00259, EC 2.3.1.1). Catalysed by glutamate N-acetyltransferase / amino-acid N-acetyltransferase: FRACYDRAFT_185131; amino-acid N-acetyltransferase: FRACYDRAFT_167142.
(2) N-Acetyl-L-glutamate => N-Acetyl-L-glutamate 5-phosphate. Reaction R02649. No gene is listed for this step.
(3) N-Acetyl-L-glutamate 5-phosphate => N-Acetyl-L-glutamate 5-semialdehyde. N-Acetyl-L-glutamate 5-semialdehyde + Orthophosphate + NADP+ <=> N-Acetyl-L-glutamate 5-phosphate + NADPH + H+ (R03443, EC 1.2.1.38). Catalysed by N-acetyl-gamma-glutamyl-phosphate reductase: FRACYDRAFT_275170.
(4) N-Acetyl-L-glutamate 5-semialdehyde => N-Acetylornithine. Reaction R02283. No gene is listed for this step.
(5) N-Acetylornithine => L-Ornithine. N-Acetylornithine + H2O <=> Acetate + L-Ornithine (R00669, EC 3.5.1.14). Catalysed by aminoacylase: FRACYDRAFT_181231. Alternatively: N-Acetylornithine + L-Glutamate <=> L-Ornithine + N-Acetyl-L-glutamate (R02282, EC 2.3.1.35). Catalysed by glutamate N-acetyltransferase / amino-acid N-acetyltransferase: FRACYDRAFT_185131.

Further reactions
  Ammonia => L-Glutamine. ATP + L-Glutamate + Ammonia <=> ADP + Orthophosphate + L-Glutamine (R00253, EC 6.3.1.2). Catalysed by glutamine synthetase: Fc_149935 (FRACYDRAFT_149935), FRACYDRAFT_228642, Fc_277211 (FRACYDRAFT_277211).
  L-Glutamate <=> Ammonia. L-Glutamate + NAD+ + H2O <=> 2-Oxoglutarate + Ammonia + NADH + H+ (R00243, EC 1.4.1.2). Catalysed by glutamate dehydrogenase: FRACYDRAFT_209960.
  L-Glutamate <=> Ammonia. L-Glutamate + NADP+ + H2O <=> 2-Oxoglutarate + Ammonia + NADPH + H+ (R00248, EC 1.4.1.4). Catalysed by glutamate dehydrogenase (NADP+): FRACYDRAFT_192073, FRACYDRAFT_209458.
  L-Glutamine => Ammonia. L-Glutamine + H2O <=> L-Glutamate + Ammonia (R00256, EC 3.5.1.2). Catalysed by glutaminase: FRACYDRAFT_182097.
  Urea => Ammonia + HCO3-. Urea + 2 H2O <=> HCO3- + 2 Ammonia (R13420, EC 3.5.1.5). Catalysed by urease: Fc_235647 (FRACYDRAFT_235647).
  2-Oxoglutarate => L-Glutamate. L-Alanine + 2-Oxoglutarate <=> Pyruvate + L-Glutamate (R00258, EC 2.6.1.2). Catalysed by alanine transaminase: FRACYDRAFT_223701, FRACYDRAFT_179924, FRACYDRAFT_226038.
  2-Oxoglutarate => L-Glutamate. L-Aspartate + 2-Oxoglutarate <=> Oxaloacetate + L-Glutamate (R00355, EC 2.6.1.1). Catalysed by aspartate aminotransferase, mitochondrial: FRACYDRAFT_209612, FRACYDRAFT_170472.

Compounds on the reference map, across all species
CO2; Ammonia; L-Glutamate; 2-Oxoglutarate; L-Aspartate; L-Arginine; L-Glutamine; L-Ornithine; Urea; Fumarate; Carbamoyl phosphate; L-Citrulline; N-Acetylornithine; N-Acetyl-L-glutamate; Urea-1-carboxylate; N-Acetyl-L-glutamate 5-semialdehyde; N-(L-Arginino)succinate; N-Acetyl-L-glutamate 5-phosphate; N-Acetyl-L-citrulline; LysW-L-glutamate; LysW-L-glutamyl 5-phosphate; LysW-L-glutamate 5-semialdehyde; LysW-L-ornithine

Modules complete in this genome
  Urea cycle (M00029)
  Arginine biosynthesis, ornithine => arginine (M00844)

Related pathways
  Citrate cycle (TCA cycle); Pyrimidine metabolism; Alanine, aspartate and glutamate metabolism; Arginine and proline metabolism; D-Amino acid metabolism; Nitrogen metabolism
